Sulfur relay system - Defluviicoccus vanus
KEGG pathway dvn04122
Organism: Defluviicoccus vanus (Prokaryotes > Bacteria > Alphaproteobacteria > Defluviicoccus)
Derived from the reference map by orthology, which does not show that the pathway is active here.
Class: Genetic Information Processing > Folding, sorting and degradation

[Interactions and regulation (reference wiring, genes placed by orthology)]
- HQ394_15605 [iscS]/HQ394_15610 [iscS] activates HQ394_02670 [TST]/HQ394_17720 [TST].
- HQ394_15605 [iscS]/HQ394_15610 [iscS] activates HQ394_05185 [tusA].
- HQ394_18980 [moaD] binds moeB.
- HQ394_18980 [moaD] activates moaD.
- HQ394_15605 [iscS]/HQ394_15610 [iscS] activates moeB.

[Genes]
- HQ394_15605: IscS subfamily cysteine desulfurase [K04487; EC 2.8.1.7]
- HQ394_15610: cysteine desulfurase [K04487; EC 2.8.1.7]
- HQ394_02670: sulfurtransferase [K01011; EC 2.8.1.1, 2.8.1.2]
- HQ394_17720: sulfurtransferase [K01011; EC 2.8.1.1, 2.8.1.2]
- HQ394_05185: sulfurtransferase TusA family protein [K04085; EC 2.8.1.-]
- mnmA (HQ394_15580): tRNA 2-thiouridine(34) synthase MnmA [K00566; EC 2.8.1.13]
- moaD (HQ394_14020): molybdopterin converting factor subunit 1 [K03635; EC 2.8.1.12]
- moaA (HQ394_17065): GTP 3',8-cyclase MoaA [K03639; EC 4.1.99.22]
- HQ394_18980: MoaD/ThiS family protein [K03636]
- moeB (HQ394_09865): molybdopterin-synthase adenylyltransferase MoeB [K21029; EC 2.7.7.80]
- moaC (HQ394_17505): cyclic pyranopterin monophosphate synthase MoaC [K03637; EC 4.6.1.17]
- moaB (HQ394_02520): molybdenum cofactor biosynthesis protein [K03638; EC 2.7.7.75]
